MapMan bin: Cell cycle organisation > DNA replication > elongation > DNA polymerase epsilon complex > non-catalytic component Dpb2
Species: Eragrostis curvula
Database: MapMan bin assignment (PLAZA 5.0)
Identifier: 13.2.3.3.2
Parent bin: Cell cycle organisation > DNA replication > elongation > DNA polymerase epsilon complex

Genes assigned to this bin (1):
- EJB05_48757
